A KEGG organism pathway
Organism: Limosilactobacillus mucosae (Prokaryotes > Bacteria > Bacilli > Limosilactobacillus)
Derived from the reference map by orthology, which does not show that the pathway is active here.

Reaction sequence 1 (genes listed for only part of it):
(1) L-Aspartate => Iminoaspartate. Reaction R00481 or R07410 or R07407. No gene is listed for this step.
(2) Iminoaspartate => Quinolinate. Reaction R04292. No gene is listed for this step.
(3) Quinolinate => Nicotinate D-ribonucleotide. Nicotinate D-ribonucleotide + Diphosphate + CO2 <=> Quinolinate + 5-Phospho-alpha-D-ribose 1-diphosphate (R03348, EC 2.4.2.19). Catalysed by nicotinate-nucleotide pyrophosphorylase (carboxylating): LBLM1_05470.
(4) Nicotinate D-ribonucleotide <=> Deamino-NAD+. ATP + Nicotinate D-ribonucleotide <=> Diphosphate + Deamino-NAD+ (R03005, EC 2.7.7.18). Catalysed by nicotinate-nucleotide adenylyltransferase: nadD (LBLM1_02790).
(5) Deamino-NAD+ => NAD+. ATP + Deamino-NAD+ + Ammonia <=> AMP + Diphosphate + NAD+ (R00189, EC 6.3.1.5). Catalysed by NAD+ synthase: LBLM1_09690.

Further reactions:
- Succinate semialdehyde => Succinate. Succinate semialdehyde + NAD+ + H2O <=> Succinate + NADH + H+ (R00713, EC 1.2.1.16). Catalysed by succinate-semialdehyde dehydrogenase / glutarate-semialdehyde dehydrogenase: LBLM1_04695.
- Succinate semialdehyde => Succinate. Succinate semialdehyde + NADP+ + H2O <=> Succinate + NADPH + H+ (R00714, EC 1.2.1.16, 1.2.1.79). Catalysed by succinate-semialdehyde dehydrogenase / glutarate-semialdehyde dehydrogenase: LBLM1_04695.
- Nicotinate D-ribonucleotide <=> Nicotinate. Nicotinate D-ribonucleotide + Diphosphate + ADP + Orthophosphate <=> Nicotinate + 5-Phospho-alpha-D-ribose 1-diphosphate + ATP + H2O + H+ (R01724, EC 6.3.4.21). Catalysed by nicotinate phosphoribosyltransferase: LBLM1_09695, LBLM1_09980.
- Nicotinate D-ribonucleoside <=> Nicotinate. Nicotinate D-ribonucleoside + Orthophosphate <=> Nicotinate + alpha-D-Ribose 1-phosphate + H+ (R02295, EC 2.4.2.1). Catalysed by purine-nucleoside phosphorylase: LBLM1_02690.
- Nicotinamide D-ribonucleotide <=> NAD+. ATP + Nicotinamide D-ribonucleotide <=> Diphosphate + NAD+ (R00137, EC 2.7.7.18). Catalysed by nicotinate-nucleotide adenylyltransferase: nadD.
- NAD+ => NADP+. ATP + NAD+ <=> ADP + NADP+ (R00104, EC 2.7.1.23). Catalysed by NAD+ kinase: LBLM1_07990.
- NAD+ => Nicotinamide. NAD+ + Histone N6-acetyl-L-lysine + H2O <=> Nicotinamide + Histone-L-lysine + O-Acetyl-ADP-ribose + H+ (R10633, EC 2.3.1.286). Catalysed by NAD-dependent protein deacetylase/lipoamidase: LBLM1_10075.
- NAD+ => Nicotinamide. NAD+ + Protein N6-acetyl-L-lysine + H2O <=> Nicotinamide + Protein lysine + O-Acetyl-ADP-ribose + H+ (R10634, EC 2.3.1.286). Catalysed by NAD-dependent protein deacetylase/lipoamidase: LBLM1_10075.
- Nicotinamide-beta-riboside <=> Nicotinamide. Nicotinamide-beta-riboside + Orthophosphate <=> Nicotinamide + alpha-D-Ribose 1-phosphate (R02294, EC 2.4.2.1). Catalysed by purine-nucleoside phosphorylase: LBLM1_02690.

Name of this pathway: Nicotinate and nicotinamide metabolism - Limosilactobacillus mucosae
KEGG pathway lmu00760
Class: Metabolism > Metabolism of cofactors and vitamins
